A KEGG organism pathway
Organism: Corynebacterium heidelbergense (Prokaryotes > Bacteria > Actinomycetota > Corynebacterium)
Genes are placed on KEGG's reference pathway by orthology. The organism may not use every step.

Reaction sequence 1 (genes listed for only part of it)
(1) GTP => Formamidopyrimidine nucleoside triphosphate. GTP + H2O <=> Formamidopyrimidine nucleoside triphosphate (R00428, EC 3.5.4.16). Catalysed by GTP cyclohydrolase IA: folE (CHEID_01465).
(2) Formamidopyrimidine nucleoside triphosphate => 2,5-Diaminopyrimidine nucleoside triphosphate. Formamidopyrimidine nucleoside triphosphate + H2O <=> 2,5-Diaminopyrimidine nucleoside triphosphate + Formate (R05046, EC 3.5.4.16). Catalysed by GTP cyclohydrolase IA: folE.
(3) 2,5-Diaminopyrimidine nucleoside triphosphate <=> 2,5-Diamino-6-(5'-triphosphoryl-3',4'-trihydroxy-2'-oxopentyl)-amino-4-oxopyrimidine (R05048, EC 3.5.4.16). Catalysed by GTP cyclohydrolase IA: folE.
(4) 2,5-Diamino-6-(5'-triphosphoryl-3',4'-trihydroxy-2'-oxopentyl)-amino-4-oxopyrimidine => 7,8-Dihydroneopterin 3'-triphosphate. 7,8-Dihydroneopterin 3'-triphosphate + H2O <=> 2,5-Diamino-6-(5'-triphosphoryl-3',4'-trihydroxy-2'-oxopentyl)-amino-4-oxopyrimidine (R04639, EC 3.5.4.16). Catalysed by GTP cyclohydrolase IA: folE.
(5) 7,8-Dihydroneopterin 3'-triphosphate => Dihydroneopterin phosphate. Reaction R04638. No gene is listed for this step.
(6) Dihydroneopterin phosphate => 7,8-Dihydroneopterin. Reaction R04621. No gene is listed for this step.
* Alternative to steps 5-6: 7,8-Dihydroneopterin 3'-triphosphate => 7,8-Dihydroneopterin. 7,8-Dihydroneopterin 3'-triphosphate + 3 H2O <=> 7,8-Dihydroneopterin + 3 Orthophosphate (R04620, EC 3.1.3.1). Catalysed by alkaline phosphatase D: pld (CHEID_00540), phoD (CHEID_09910).
(7) 7,8-Dihydroneopterin => 6-(Hydroxymethyl)-7,8-dihydropterin. 7,8-Dihydroneopterin <=> Glycolaldehyde + 6-(Hydroxymethyl)-7,8-dihydropterin (R03504, EC 4.1.2.25). Catalysed by 7,8-dihydroneopterin aldolase/epimerase/oxygenase: folB (CHEID_01475).
(8) 6-(Hydroxymethyl)-7,8-dihydropterin => 6-Hydroxymethyl-7,8-dihydropterin diphosphate. ATP + 6-(Hydroxymethyl)-7,8-dihydropterin <=> AMP + 6-Hydroxymethyl-7,8-dihydropterin diphosphate (R03503, EC 2.7.6.3). Catalysed by 2-amino-4-hydroxy-6-hydroxymethyldihydropteridine diphosphokinase: sulD (CHEID_01480).
(9) From the product of step 7: 6-(Hydroxymethyl)-7,8-dihydropterin => Dihydropteroate. 6-(Hydroxymethyl)-7,8-dihydropterin + 4-Aminobenzoate <=> Dihydropteroate + H2O (R03066, EC 2.5.1.15). Catalysed by dihydropteroate synthase: folP1 (CHEID_01470).
(10) From the product of step 8: 6-Hydroxymethyl-7,8-dihydropterin diphosphate => Dihydropteroate. 6-Hydroxymethyl-7,8-dihydropterin diphosphate + 4-Aminobenzoate <=> Diphosphate + Dihydropteroate (R03067, EC 2.5.1.15). Catalysed by dihydropteroate synthase: folP1.
(11) Dihydropteroate => Dihydrofolate. ATP + Dihydropteroate + L-Glutamate <=> ADP + Orthophosphate + Dihydrofolate (R02237, EC 6.3.2.12, 6.3.2.17). Catalysed by dihydrofolate synthase / folylpolyglutamate synthase: fgs (CHEID_03275).
(12) Dihydrofolate <=> Tetrahydrofolate. Tetrahydrofolate + NAD+ <=> Dihydrofolate + NADH + H+ (R00936, EC 1.5.1.3). Catalysed by dihydrofolate reductase: folA (CHEID_02570). Alternatively: Tetrahydrofolate + NADP+ <=> Dihydrofolate + NADPH + H+ (R00939, EC 1.5.1.3). Catalysed by dihydrofolate reductase: folA.

Further reactions
* GTP => 2,5-Diamino-6-(5-phospho-D-ribosylamino)pyrimidin-4(3H)-one. GTP + 4 H2O <=> Formate + 2,5-Diamino-6-(5-phospho-D-ribosylamino)pyrimidin-4(3H)-one + 2 Orthophosphate (R00425, EC 3.5.4.25). Catalysed by 3,4-dihydroxy 2-butanone 4-phosphate synthase / GTP cyclohydrolase II: ribBA (CHEID_05225).
* Adenylated molybdopterin => Molybdoenzyme molybdenum cofactor. Adenylated molybdopterin + Molybdate <=> Molybdoenzyme molybdenum cofactor + AMP + H2O (R09735, EC 2.10.1.1). Catalysed by molybdopterin molybdotransferase: moeA (CHEID_07980).
* 7,8-Dihydroneopterin => 7,8-Dihydroxanthopterin. 7,8-Dihydroneopterin + Oxygen <=> 7,8-Dihydroxanthopterin + Formate + Glycolaldehyde (R11037, EC 1.13.11.81). Catalysed by 7,8-dihydroneopterin aldolase/epimerase/oxygenase: folB.
* 7,8-Dihydroneopterin <=> 7,8-Dihydromonapterin (R11073, EC 5.1.99.8). Catalysed by 7,8-dihydroneopterin aldolase/epimerase/oxygenase: folB.
* Dihydrofolate <=> Folate. Dihydrofolate + NAD+ <=> Folate + NADH + H+ (R02235, EC 1.5.1.3). Catalysed by dihydrofolate reductase: folA.
* Folate => Tetrahydrofolate. Tetrahydrofolate + 2 NAD+ <=> Folate + 2 NADH + 2 H+ (R00937, EC 1.5.1.3). Catalysed by dihydrofolate reductase: folA.
* Tetrahydrofolate <=> THF-L-glutamate. ATP + Tetrahydrofolate + L-Glutamate <=> ADP + Orthophosphate + THF-L-glutamate (R00942, EC 6.3.2.17). Catalysed by dihydrofolate synthase / folylpolyglutamate synthase: fgs.
* Folate => Tetrahydrofolate. Tetrahydrofolate + 2 NADP+ <=> Folate + 2 NADPH + 2 H+ (R00940, EC 1.5.1.3). Catalysed by dihydrofolate reductase: folA.
* Dihydrofolate <=> Folate. Dihydrofolate + NADP+ <=> Folate + NADPH + H+ (R02236, EC 1.5.1.3). Catalysed by dihydrofolate reductase: folA.
* 7,8-Dihydrobiopterin => Tetrahydrobiopterin. Tetrahydrobiopterin + NADP+ <=> 7,8-Dihydrobiopterin + NADPH + H+ (R11765, EC 1.5.1.3). Catalysed by dihydrofolate reductase: folA.
* Chorismate => 4-Amino-4-deoxychorismate. Chorismate + L-Glutamine <=> 4-Amino-4-deoxychorismate + L-Glutamate (R01716, EC 2.6.1.85). Catalysed by para-aminobenzoate synthetase component II: pabA (CHEID_00150); para-aminobenzoate synthetase: pabB (CHEID_00125).
* 4-Amino-4-deoxychorismate => 4-Aminobenzoate. 4-Amino-4-deoxychorismate <=> 4-Aminobenzoate + Pyruvate (R05553, EC 4.1.3.38). Catalysed by 4-amino-4-deoxychorismate lyase: ilvE1 (CHEID_01885).
* THF-polyglutamate <=> THF-polyglutamate. ATP + THF-polyglutamate(n) + L-Glutamate <=> ADP + Orthophosphate + THF-polyglutamate(n+1) (R04241, EC 6.3.2.17). Catalysed by dihydrofolate synthase / folylpolyglutamate synthase: fgs.

Compounds on the reference map, across all species
GTP; Tetrahydrofolate; 5-Phospho-alpha-D-ribose 1-diphosphate; 4-Hydroxybenzoate; Chorismate; Glycolaldehyde; Dihydrobiopterin; Tetrahydrobiopterin; Dihydrofolate; Folate; 4-Aminobenzoate; Sepiapterin; Dihydropteroate; 5,6,7,8-Tetrahydromethanopterin; 6-(Hydroxymethyl)-7,8-dihydropterin; 2,5-Diamino-6-(5-phospho-D-ribosylamino)pyrimidin-4(3H)-one; Pyrimidodiazepine; 7,8-Dihydrobiopterin; THF-polyglutamate; 6-Pyruvoyltetrahydropterin; 6-Lactoyl-5,6,7,8-tetrahydropterin; 6-Hydroxymethyl-7,8-dihydropterin diphosphate; 7,8-Dihydroneopterin; 7,8-Dihydroneopterin 3'-triphosphate; Formamidopyrimidine nucleoside triphosphate; 2,5-Diaminopyrimidine nucleoside triphosphate; Molybdopterin; Dihydroneopterin phosphate; Neopterin; 7,8-Dihydromethanopterin; 2,5-Diamino-6-(5'-triphosphoryl-3',4'-trihydroxy-2'-oxopentyl)-amino-4-oxopyrimidine; Biopterin; THF-L-glutamate; 4-Amino-4-deoxychorismate; 4a-Hydroxytetrahydrobiopterin; 7-Cyano-7-carbaguanine; 7-Aminomethyl-7-carbaguanine; Molybdoenzyme molybdenum cofactor; Precursor Z; Tetrahydrosarcinapterin; Adenylated molybdopterin; Guanylyl molybdenum cofactor; 6-Carboxy-5,6,7,8-tetrahydropterin; 7-Carboxy-7-carbaguanine; L-threo-Tetrahydrobiopterin; 4-(beta-D-Ribofuranosyl)aniline 5'-phosphate; N-[(7,8-Dihydropterin-6-yl)methyl]-4-(beta-D-ribofuranosyl)aniline 5'-phosphate; 7,8-Dihydroneopterin 2'-phosphate; 7,8-Dihydroneopterin 2',3'-cyclic phosphate; 5,6,7,8-Tetrahydromonapterin; 7,8-Dihydromonapterin; 7,8-Dihydroxanthopterin; 7,8-Dihydromonapterin 3'-triphosphate; 4-(beta-D-Ribofuranosyl)phenol 5'-phosphate; (8S)-3',8-Cyclo-7,8-dihydroguanosine 5'-triphosphate; Cytidylyl molybdenum cofactor; Thio-molybdenum cofactor; 6-(1'-Hydroxy-2'-oxopropyl)-tetrahydropterin

Name of this pathway: Folate biosynthesis - Corynebacterium heidelbergense
KEGG pathway chei00790
Class: Metabolism > Metabolism of cofactors and vitamins

Modules complete in this genome
* Tetrahydrofolate biosynthesis, GTP => THF (M00126)

Related pathways
* Purine metabolism; Benzoate degradation; Phenylalanine, tyrosine and tryptophan biosynthesis; One carbon pool by folate; Methane metabolism
